Campylobacter jejuni CJ677CC040
===============================

Carbohydrate-active enzymes of this genome, by CAZy family (locus or protein name [GenBank protein]).
Taxonomy ID: 197
Lineage: cellular organisms; Bacteria; Pseudomonadati; Campylobacterota; Epsilonproteobacteria; Campylobacterales; Campylobacteraceae; Campylobacter
Glycoside Hydrolases (GH) in 3 proteins; GlycosylTransferases (GT) in 24 proteins; Carbohydrate Esterases (CE) in 1 proteins; Carbohydrate-Binding Modules (CBM) in 2 proteins

GH23 (1): RC08_03855 [ALW31029.1]
GH23+CBM50 (1): RC08_03090 [ALW30032.1]
GHnc (1): RC08_07150 [ALW30776.1]
GT2 (5): RC08_05315 [ALW30434.1]; RC08_05350 [ALW30440.1]; RC08_05385 [ALW30447.1]; RC08_05280 [ALW30427.1]; RC08_06730 [ALW30698.1]
GT2+CBM47 (1): RC08_06715 [ALW30696.1]
GT4 (3): RC08_05285 [ALW30428.1]; RC08_05265 [ALW30424.1]; RC08_05275 [ALW30426.1]
GT9 (2): RC08_05305 [ALW30432.1]; RC08_05390 [ALW30448.1]
GT19 (1): RC08_01450 [ALW29724.1]
GT25 (1): RC08_05370 [ALW30444.1]
GT28 (1): RC08_04850 [ALW30344.1]
GT30 (1): RC08_03255 [ALW30064.1]
GT51 (1): RC08_02470 [ALW29914.1]
GT66 (1): RC08_05270 [ALW30425.1]
GT82 (1): RC08_05365 [ALW30443.1]
GT107+GT107 (1): RC08_06565 [ALW30672.1]
GT119 (2): RC08_06055 [ALW30576.1]; RC08_04845 [ALW30343.1]
GTnc (3): RC08_05375 [ALW30445.1]; RC08_06735 [ALW30699.1]; RC08_06165 [ALW30596.1]
CE11 (1): RC08_00470 [ALW29550.1]